Organism: Chlamydomonas reinhardtii
Source: MapMan bin assignment (PLAZA 5.0)

Genes assigned to this bin (1):
- CHLRE_10g446850v5 (uncharacterized protein)

MapMan bin: Chromatin organisation > post-translational histone modification > histone lysine methylation > JmjC group histone demethylase activities > histone demethylase (KDM3)
Identifier: 12.3.3.8.1
Parent bin: Chromatin organisation > post-translational histone modification > histone lysine methylation > JmjC group histone demethylase activities
